A KEGG organism pathway
Organism: Coccidioides posadasii (Eukaryotes > Fungi > Ascomycetes > Eurotiomycetes)
Derived from the reference map by orthology, which does not show that the pathway is active here.

## Reaction sequence 1 (genes listed for only part of it)
(1) Nitrate => Nitrite. Nitrite + NAD+ + H2O <=> Nitrate + NADH + H+ (R00794, EC 1.7.1.1, 1.7.1.2). Catalysed by nitrate reductase (NAD(P)H): CPC735_020560. Alternatively: Nitrite + NADP+ + H2O <=> Nitrate + NADPH + H+ (R00796, EC 1.7.1.2, 1.7.1.3). Catalysed by nitrate reductase (NAD(P)H): CPC735_020560.
(2) Nitrite => Ammonia. Reaction R00790 or R00787 or R00789. No gene is listed for this step.

## Further reactions
* Ammonia => L-Glutamine. ATP + L-Glutamate + Ammonia <=> ADP + Orthophosphate + L-Glutamine (R00253, EC 6.3.1.2). Catalysed by glutamine synthetase: CPC735_012100, CPC735_015440.
* L-Glutamate <=> Ammonia. L-Glutamate + NAD+ + H2O <=> 2-Oxoglutarate + Ammonia + NADH + H+ (R00243, EC 1.4.1.2). Catalysed by glutamate dehydrogenase: CPC735_053720.
* L-Glutamate <=> Ammonia. L-Glutamate + NADP+ + H2O <=> 2-Oxoglutarate + Ammonia + NADPH + H+ (R00248, EC 1.4.1.4). Catalysed by glutamate dehydrogenase (NADP+): CPC735_003090.
* L-Glutamine => L-Glutamate. 2 L-Glutamate + NAD+ <=> L-Glutamine + 2-Oxoglutarate + NADH + H+ (R00093, EC 1.4.1.14). Catalysed by glutamate synthase (NADH): CPC735_041070.
* CO2 => HCO3-. HCO3- + H+ <=> CO2 + H2O (R10092, EC 4.2.1.1). Catalysed by carbonic anhydrase: CPC735_062020, CPC735_049170; carbonic anhydrase: CPC735_067070.
* HCO3- + Cyanate => Carbamate. Cyanate + H+ + HCO3- <=> CO2 + Carbamate (R03546, EC 4.2.1.104). Catalysed by cyanate lyase: CPC735_018440.
* 2-Nitropropane => Nitrite. Ethylnitronate + Oxygen + Reduced FMN <=> Acetaldehyde + Nitrite + FMN + H2O (R00025, EC 1.13.12.16). Catalysed by nitronate monooxygenase: CPC735_044280.
* Formamide => Ammonia + Formate. Formamide + H2O <=> Formate + Ammonia (R00524, EC 3.5.1.49). Catalysed by formamidase: CPC735_067020.
* Nitrile => Ammonia. Nitrile + 2 H2O <=> Carboxylate + Ammonia (R00540, EC 3.5.5.1). Catalysed by nitrilase: CPC735_013280.

Name of this pathway: Nitrogen metabolism - Coccidioides posadasii
KEGG pathway cpw00910
Class: Metabolism > Energy metabolism

The biological process of the nitrogen cycle is a complex interplay among different microorganisms catalyzing different reactions, where nitrogen is found in various oxidation states ranging from +5 in nitrate to -3 in ammonia. The core nitrogen cycle involves four reduction pathways and two oxidation pathways. Nitrogen fixation is the process of reducing atmospheric molecular nitrogen to ammonia, a biologically useful reduced form incorporated into amino acids and other vital compounds. The ability of fixing atmospheric nitrogen by the nitrogenase enzyme complex is present in restricted prokaryotes (diazotrophs). The other reduction pathways are assimilatory nitrate reduction and dissimilatory nitrate reduction both for conversion to ammonia, and denitrification. Denitrification is a respiration in which nitrate or nitrite is reduced as a terminal electron acceptor under low oxygen or anoxic conditions, producing gaseous nitrogen compounds (N2, NO and N2O) to the atmosphere. The two oxidation pathways are nitrification and anaerobic ammonium oxidation (anammox). Nitrification is the oxidation of ammonia (NH3) with oxygen into nitrite followed by the oxidation of nitrite into nitrate. The first step is performed by ammonia-oxidizing microorganisms (e.g., Nitrosomonas and Nitrosococcus) and the second step by nitrite-oxidizing microorganisms (e.g., Nitrobacter). Anammox is a biochemical process of oxidizing ammonium (NH4+) into dinitrogen gas (N2) using nitrite as an electron acceptor. It occurs in the anammoxosome, a membrane bound compartment inside the cytoplasm, of anammox bacteria (e.g., Planctomycetes).
